Lipid metabolism > fatty acid biosynthesis > plastidial fatty acid synthase (ptFAS) system
Pisum sativum, MapMan bin assignment (PLAZA 5.0)

Identifier: 5.1.4
Parent bin: Lipid metabolism > fatty acid biosynthesis
Child terms with annotated genes: Lipid metabolism > fatty acid biosynthesis > plastidial fatty acid synthase (ptFAS) system > acyl carrier protein (ptACP) (4); Lipid metabolism > fatty acid biosynthesis > plastidial fatty acid synthase (ptFAS) system > ketoacyl-ACP synthase (ptKAS) activities (5); Lipid metabolism > fatty acid biosynthesis > plastidial fatty acid synthase (ptFAS) system > hydroxyacyl-ACP dehydratase (ptHD) (1); Lipid metabolism > fatty acid biosynthesis > plastidial fatty acid synthase (ptFAS) system > ketoacyl-ACP reductase (KAR) (1); Lipid metabolism > fatty acid biosynthesis > plastidial fatty acid synthase (ptFAS) system > enoyl-ACP reductase (ER) (6); Lipid metabolism > fatty acid biosynthesis > plastidial fatty acid synthase (ptFAS) system > elongation of exogenous fatty acid chains (2); Lipid metabolism > fatty acid biosynthesis > plastidial fatty acid synthase (ptFAS) system > termination of fatty acid chains (4)

Lipid metabolism > fatty acid biosynthesis > plastidial fatty acid synthase (ptFAS) system > acyl carrier protein (ptACP) (4):
- Psat1g186960
- Psat4g029440
- Psat6g148160
- Psat7g038920

Lipid metabolism > fatty acid biosynthesis > plastidial fatty acid synthase (ptFAS) system > ketoacyl-ACP synthase (ptKAS) activities (5):
Psat1g137640, Psat4g018240, Psat5g306080, Psat7g023920, Psat7g090680

Lipid metabolism > fatty acid biosynthesis > plastidial fatty acid synthase (ptFAS) system > hydroxyacyl-ACP dehydratase (ptHD) (1):
- Psat7g097760

Lipid metabolism > fatty acid biosynthesis > plastidial fatty acid synthase (ptFAS) system > ketoacyl-ACP reductase (KAR) (1):
Psat5g094480

Lipid metabolism > fatty acid biosynthesis > plastidial fatty acid synthase (ptFAS) system > enoyl-ACP reductase (ER) (6):
- Psat7g177080
- Psat0s4200g0080
- Psat7g142800
- Psat5g159680
- Psat6g107960
- Psat3g150560

Lipid metabolism > fatty acid biosynthesis > plastidial fatty acid synthase (ptFAS) system > elongation of exogenous fatty acid chains (2):
Psat5g099440 Psat7g076000

Lipid metabolism > fatty acid biosynthesis > plastidial fatty acid synthase (ptFAS) system > termination of fatty acid chains (4):
- Psat3g149200
- Psat5g052280
- Psat1g024600
- Psat4g042720
